MapMan bin: Solute transport > primary active transport > ABC superfamily > ABC1 family > subfamily ABCD transporter
Species: Trochodendron aralioides
Database: MapMan bin assignment (PLAZA 5.0)
Identifier: 24.1.3.1.3
Parent bin: Solute transport > primary active transport > ABC superfamily > ABC1 family

Genes assigned to this bin (2):
- TAR628G0828
- TAR624G0750
